MapMan bin: Solute transport > primary active transport > V-type ATPase complex > peripheral V1 subcomplex > subunit B
Species: Tarenaya hassleriana
Database: MapMan bin assignment (PLAZA 5.0)
Identifier: 24.1.1.2.2
Parent bin: Solute transport > primary active transport > V-type ATPase complex > peripheral V1 subcomplex

Genes assigned to this bin (4):
- THA.LOC104807803
- THA.LOC104809618
- THA.LOC104811439
- THA.LOC104824755
